Organism: Phaeovulum veldkampii DSM 11550. Proteins placed by automatic annotation (unreviewed entries).

Sub-pathway: (R)-pantoate from 3-methyl-2-oxobutanoate
Step 1 of 2: 3-methyl-2-oxobutanoate hydroxymethyltransferase (EC 2.1.2.11). Genes: panB (C5F46_01040, A0A2T4JME5)
  (6R)-5,10-methylene-5,6,7,8-tetrahydrofolate + 3-methyl-2-oxobutanoate + H2O = 2-dehydropantoate + (6S)-5,6,7,8-tetrahydrofolate [RHEA:11824]

Sub-pathway: (R)-pantothenate from (R)-pantoate and beta-alanine
Step 1 of 1: pantoate--beta-alanine ligase (AMP-forming) (EC 6.3.2.1). Genes: panC (C5F46_01045, A0A2T4JMG5)
  (R)-pantoate + beta-alanine + ATP = (R)-pantothenate + AMP + diphosphate + H(+) [RHEA:10912]

Pathway: (R)-pantothenate biosynthesis (cofactor biosynthesis) in Phaeovulum veldkampii DSM 11550.
